Pathway: Toluene degradation - Salinispora tropica
KEGG pathway stp00623
Organism: Salinispora tropica (Prokaryotes > Bacteria > Actinomycetota > Salinispora)
Derived from the reference map by orthology, which does not show that the pathway is active here.
Class: Metabolism > Xenobiotics biodegradation and metabolism

Reactions
  3-Chloro-2-methyldienelactone => 3-Chloro-2-methylmaleylacetate. 3-Chloro-2-methyldienelactone + H2O <=> 3-Chloro-2-methylmaleylacetate (R09220, EC 3.1.1.45). Catalysed by carboxymethylenebutenolidase: Strop_0898.
  2-Chloro-5-methyl-cis-dienelactone => 2-Chloro-5-methylmaleylacetate. 2-Chloro-5-methyl-cis-dienelactone + H2O <=> 2-Chloro-5-methylmaleylacetate (R09222, EC 3.1.1.45). Catalysed by carboxymethylenebutenolidase: Strop_0898.
